L-cysteine biosynthesis in Beijerinckia indica subsp. indica ATCC 9039

Class: Amino-acid biosynthesis. Proteins placed by automatic annotation (unreviewed entries).

Sub-pathway: L-cysteine from L-serine
Step 1 of 2: serine O-acetyltransferase (EC 2.3.1.30). Genes: Bind_0211 (B2ICH8), Bind_0926 (B2IHQ4)
  L-serine + acetyl-CoA = O-acetyl-L-serine + CoA [RHEA:24560]
